Pathway: Plant hormone signal transduction - Cucurbita pepo subsp. pepo (vegetable marrow) (part 2 of 2)
KEGG pathway cpep04075
Organism: Cucurbita pepo subsp. pepo (vegetable marrow) (Eukaryotes > Plants > Eudicots > Cucumber family)
Derived from the reference map by orthology, which does not show that the pathway is active here.

## Genes
* 111798419: ATPase 11, plasma membrane-type-like [K01535; EC 7.1.2.1]
* 111791652: plasma membrane ATPase-like isoform X1 [K01535; EC 7.1.2.1]
* 111798535: plasma membrane ATPase 4-like [K01535; EC 7.1.2.1]
* 111778864: histidine kinase 3-like [K14489; EC 2.7.13.3]
* 111777095: histidine kinase 2-like isoform X1 [K14489; EC 2.7.13.3]
* 111779000: histidine kinase 4-like [K14489; EC 2.7.13.3]
* 111800944: histidine kinase 3-like [K14489; EC 2.7.13.3]
* 111808606: histidine kinase 4-like [K14489; EC 2.7.13.3]
* HK2 (111792395): histidine kinase 2-like [K14489; EC 2.7.13.3]
* 111794902: histidine kinase 2-like [K14489; EC 2.7.13.3]
* WOL (111806661): histidine kinase 4-like [K14489; EC 2.7.13.3]
* 111788680: histidine-containing phosphotransfer protein 4-like isoform X1 [K14490]
* HP6 (111785352): pseudo histidine-containing phosphotransfer protein 6 [K14490]
* 111784037: histidine-containing phosphotransfer protein 1-like [K14490]
* 111783140: histidine-containing phosphotransfer protein 2-like isoform X1 [K14490]
* 111778652: histidine-containing phosphotransfer protein 1-like isoform X1 [K14490]
* 111796176: histidine-containing phosphotransfer protein 5-like isoform X1 [K14490]
* 111806770: histidine-containing phosphotransfer protein 1-like [K14490]
* 111790717: histidine-containing phosphotransfer protein 4-like [K14490]
* 111801122: histidine-containing phosphotransfer protein 1-like [K14490]
* AHP4 (111807806): histidine-containing phosphotransfer protein 4 [K14490]
* 111789996: histidine-containing phosphotransfer protein 1-like [K14490]
* 111798300: histidine-containing phosphotransfer protein 4-like [K14490]
* 111804808: histidine-containing phosphotransfer protein 4-like [K14490]
* 111789652: pseudo histidine-containing phosphotransfer protein 6-like [K14490]
* 111777691: histidine-containing phosphotransfer protein 1-like isoform X1 [K14490]
* 111797227: two-component response regulator ARR12-like [K14491]
* 111799146: two-component response regulator ARR11-like isoform X1 [K14491]
* 111805600: two-component response regulator ARR11-like [K14491]
* 111792661: two-component response regulator ARR12-like isoform X1 [K14491]
* 111781504: two-component response regulator ORR4-like [K14492]
* 111781821: two-component response regulator ARR8-like isoform X1 [K14492]
* 111777150: two-component response regulator ORR9-like isoform X1 [K14492]
* 111808892: two-component response regulator ARR8-like isoform X1 [K14492]
* RR5 (111780155): two-component response regulator ARR5-like [K14492]
* ARR3 (111794220): two-component response regulator ARR5 [K14492]
* 111811326: two-component response regulator ARR17-like isoform X1 [K14492]
* 111790276: two-component response regulator ORR4-like [K14492]
* 111808321: two-component response regulator ORR4-like [K14492]
* ARR9 (111791023): two-component response regulator ORR9 isoform X1 [K14492]
* 111791050: two-component response regulator ARR5-like [K14492]
* 111778261: gibberellin receptor GID1B-like [K14493; EC 3.-.-.-]
* 111779957: gibberellin receptor GID1C-like [K14493; EC 3.-.-.-]
* 111792878: gibberellin receptor GID1C-like [K14493; EC 3.-.-.-]
* 111807130: gibberellin receptor GID1B-like [K14493; EC 3.-.-.-]
* 111807143: gibberellin receptor GID1B-like [K14493; EC 3.-.-.-]
* 111786825: F-box protein GID2-like [K14495]
* 111785446: F-box protein GID2-like [K14495]
* 111797739: F-box protein GID2-like [K14495]
* 111805966: F-box protein GID2-like [K14495]
* 111788897: DELLA protein GAI-like [K14494]
* 111780722: DELLA protein SLR1-like [K14494]
* 111784792: DELLA protein GAIP-B [K14494]
* 111808849: DELLA protein GAI-like [K14494]
* 111805269: DELLA protein GAI-like [K14494]
* 111791134: DELLA protein GAI-like [K14494]
* 111803571: DELLA protein GAIP-B [K14494]
* 111793667: DELLA protein SLR1-like [K14494]
* 111808796: DELLA protein GAIP [K14494]
* 111804719: transcription factor PIF3-like isoform X1 [K12126]
* 111789366: transcription factor PIF4-like [K16189]
* 111796510: transcription factor PIF4-like [K16189]
* 111785491: abscisic acid receptor PYL4-like [K14496]
* 111781845: abscisic acid receptor PYL4-like [K14496]
* 111786984: abscisic acid receptor PYL4-like [K14496]
* RCAR1 (111778831): abscisic acid receptor PYL9 [K14496]
* 111808405: abscisic acid receptor PYL8-like [K14496]
* 111809505: abscisic acid receptor PYL4-like [K14496]
* 111796210: abscisic acid receptor PYL8-like [K14496]
* 111803109: abscisic acid receptor PYL4-like [K14496]
* 111800856: abscisic acid receptor PYR1-like [K14496]
* 111804243: abscisic acid receptor PYL4-like [K14496]
* 111789949: abscisic acid receptor PYL4-like [K14496]
* 111800685: abscisic acid receptor PYL4-like [K14496]
* 111802262: abscisic acid receptor PYL8-like [K14496]
* 111811932: abscisic acid receptor PYR1-like [K14496]
* 111800212: abscisic acid receptor PYL9-like [K14496]
* 111808212: abscisic acid receptor PYL12-like [K14496]
* 111809957: abscisic acid receptor PYL8-like isoform X1 [K14496]
* 111802655: abscisic acid receptor PYL12-like [K14496]
* 111810242: abscisic acid receptor PYR1-like [K14496]
* 111791580: abscisic acid receptor PYL9-like [K14496]
* 111797170: abscisic acid receptor PYL4-like [K14496]
* 111787207: abscisic acid receptor PYL1-like [K14496]
* 111781404: serine/threonine-protein kinase SAPK2-like [K14498; EC 2.7.11.1]
* SNRK2.5 (111781820): serine/threonine-protein kinase SRK2H [K14498; EC 2.7.11.1]
* 111777379: serine/threonine-protein kinase SRK2I [K14498; EC 2.7.11.1]
* 111799681: serine/threonine-protein kinase SAPK3-like [K14498; EC 2.7.11.1]
* 111809630: serine/threonine-protein kinase SAPK3-like isoform X1 [K14498; EC 2.7.11.1]
* 111795496: serine/threonine-protein kinase SRK2I-like isoform X1 [K14498; EC 2.7.11.1]
* 111803462: serine/threonine-protein kinase SAPK2-like [K14498; EC 2.7.11.1]
* 111795616: serine/threonine-protein kinase SRK2E-like isoform X1 [K14498; EC 2.7.11.1]
* 111803778: serine/threonine-protein kinase SRK2A-like [K14498; EC 2.7.11.1]
* 111792761: serine/threonine-protein kinase SRK2E [K14498; EC 2.7.11.1]
* 111781230: ABSCISIC ACID-INSENSITIVE 5-like protein 2 [K14432]
* 111797506: ABSCISIC ACID-INSENSITIVE 5-like protein 2 [K14432]
* 111780514: ABSCISIC ACID-INSENSITIVE 5-like protein 2 [K14432]
* 111777544: protein ABSCISIC ACID-INSENSITIVE 5-like isoform X1 [K14432]
* 111808848: G-box-binding factor 4-like [K14432]
* 111800628: protein ABSCISIC ACID-INSENSITIVE 5-like isoform X1 [K14432]
* 111791106: G-box-binding factor 4-like isoform X1 [K14432]
* 111805170: ABSCISIC ACID-INSENSITIVE 5-like protein 5 isoform X1 [K14432]
* 111808581: ABSCISIC ACID-INSENSITIVE 5-like protein 2 [K14432]
* 111798622: ABSCISIC ACID-INSENSITIVE 5-like protein 5 isoform X1 [K14432]
* 111811279: ABSCISIC ACID-INSENSITIVE 5-like protein 6 [K14432]
* 111790899: protein ABSCISIC ACID-INSENSITIVE 5 [K14432]
* 111793553: bZIP transcription factor 12-like [K14432]
* 111792249: ABSCISIC ACID-INSENSITIVE 5-like protein 6 [K14432]
* 111794862: ABSCISIC ACID-INSENSITIVE 5-like protein 1 [K14432]
* 111784944: G-box-binding factor 4-like isoform X1 [K14432]
* 111785282: ABSCISIC ACID-INSENSITIVE 5-like protein 2 [K14432]
* 111810673: protein FD [K14432]
* 111778184: ethylene response sensor 1-like isoform X1 [K14509; EC 2.7.13.-]
* 111798480: ethylene receptor 1-like [K14509; EC 2.7.13.-]
* 111807469: probable ethylene response sensor 1 [K14509; EC 2.7.13.-]
* 111805392: ethylene receptor 1 [K14509; EC 2.7.13.-]
* 111790143: ethylene receptor 2-like [K14509; EC 2.7.13.-]
* 111799991: ethylene receptor 2-like isoform X1 [K14509; EC 2.7.13.-]
* 111800315: serine/threonine-protein kinase CTR1-like isoform X1 [K14510; EC 2.7.11.1]
* 111803560: serine/threonine-protein kinase CTR1-like [K14510; EC 2.7.11.1]
* 111790451: serine/threonine-protein kinase CTR1-like [K14510; EC 2.7.11.1]
* 111780965: ethylene-insensitive protein 2-like isoform X1 [K14513]
* 111803836: ethylene-insensitive protein 2-like isoform X1 [K14513]
* 111788823: putative ETHYLENE INSENSITIVE 3-like 4 protein [K14514]
* EIL2 (111779848): protein ETHYLENE INSENSITIVE 3 [K14514]
* 111810642: putative ETHYLENE INSENSITIVE 3-like 4 protein [K14514]
* 111808572: ETHYLENE INSENSITIVE 3-like 1 protein [K14514]
* 111793069: protein ETHYLENE INSENSITIVE 3-like [K14514]
* 111799261: ETHYLENE INSENSITIVE 3-like 1 protein [K14514]
* EIL3 (111793255): ETHYLENE INSENSITIVE 3-like 3 protein [K14514]
* 111809300: ETHYLENE INSENSITIVE 3-like 1 protein [K14514]
* 111788130: EIN3-binding F-box protein 1-like [K14515]
* 111798844: EIN3-binding F-box protein 1-like [K14515]
* 111805226: EIN3-binding F-box protein 1-like [K14515]
* 111805908: EIN3-binding F-box protein 1-like isoform X1 [K14515]
* 111797021: EIN3-binding F-box protein 1-like [K14515]
* 111798414: EIN3-binding F-box protein 1-like [K14515]
* 111779067: ethylene-responsive transcription factor 1B-like [K14516]
* 111778817: ethylene-responsive transcription factor 1B-like [K14516]
* 111776238: ethylene-responsive transcription factor 1B-like [K14516]
* 111806709: ethylene-responsive transcription factor 1B-like [K14516]
* ERF1 (111791372): ethylene-responsive transcription factor 1B [K14516]
* 111795755: ethylene-responsive transcription factor 1B-like [K14516]
* 111800217: ethylene-responsive transcription factor 1B-like [K14516]
* 111810885: BRASSINOSTEROID INSENSITIVE 1-associated receptor kinase 1-like [K13416; EC 2.7.10.1, 2.7.11.1]
* 111793907: BRASSINOSTEROID INSENSITIVE 1-associated receptor kinase 1-like [K13416; EC 2.7.10.1, 2.7.11.1]
* BRI1 (111781774): protein BRASSINOSTEROID INSENSITIVE 1 [K13415; EC 2.7.10.1, 2.7.11.1]
* 111804306: systemin receptor SR160-like [K13415; EC 2.7.10.1, 2.7.11.1]
* 111785479: BRI1 kinase inhibitor 1-like [K14499]
* 111797659: BRI1 kinase inhibitor 1-like isoform X1 [K14499]
* 111798940: BRI1 kinase inhibitor 1-like [K14499]
* 111804851: BRI1 kinase inhibitor 1-like [K14499]
* 111786415: probable serine/threonine-protein kinase At4g35230 [K14500; EC 2.7.11.1]
* 111784895: probable serine/threonine-protein kinase At5g41260 [K14500; EC 2.7.11.1]
* 111785470: probable serine/threonine-protein kinase At5g41260 [K14500; EC 2.7.11.1]
* 111786094: probable serine/threonine-protein kinase At4g35230 [K14500; EC 2.7.11.1]
* 111777600: probable serine/threonine-protein kinase At4g35230 isoform X1 [K14500; EC 2.7.11.1]
* 111801075: probable serine/threonine-protein kinase At4g35230 [K14500; EC 2.7.11.1]
* 111795543: probable serine/threonine-protein kinase At5g41260 isoform X1 [K14500; EC 2.7.11.1]
* 111795899: probable serine/threonine-protein kinase At4g35230 isoform X1 [K14500; EC 2.7.11.1]
* 111806109: probable serine/threonine-protein kinase At4g35230 [K14500; EC 2.7.11.1]
* 111798473: probable serine/threonine-protein kinase At4g35230 [K14500; EC 2.7.11.1]
* 111789901: probable serine/threonine-protein kinase At4g35230 [K14500; EC 2.7.11.1]
* 111796547: probable serine/threonine-protein kinase At4g35230 [K14500; EC 2.7.11.1]
* 111804076: shaggy-related protein kinase eta isoform X1 [K14502; EC 2.7.11.1]
* 111781551: shaggy-related protein kinase eta-like [K14502; EC 2.7.11.1]
* 111777426: shaggy-related protein kinase eta isoform X1 [K14502; EC 2.7.11.1]
* 111795426: shaggy-related protein kinase eta-like isoform X1 [K14502; EC 2.7.11.1]
* 111792993: shaggy-related protein kinase zeta-like [K14502; EC 2.7.11.1]
* 111811903: shaggy-related protein kinase zeta-like [K14502; EC 2.7.11.1]
* 111781922: BES1/BZR1 homolog protein 2-like [K14503]
* 111804010: BES1/BZR1 homolog protein 2-like [K14503]
* 111798494: protein BRASSINAZOLE-RESISTANT 1-like [K14503]
* 111805859: protein BRASSINAZOLE-RESISTANT 1-like [K14503]
* 111779600: xyloglucan endotransglucosylase/hydrolase protein 22-like [K14504; EC 2.4.1.207]
* 111785686: xyloglucan endotransglucosylase/hydrolase protein 22-like [K14504; EC 2.4.1.207]
* 111779724: probable xyloglucan endotransglucosylase/hydrolase protein 23 [K14504; EC 2.4.1.207]
* 111779693: xyloglucan endotransglucosylase/hydrolase protein 22-like [K14504; EC 2.4.1.207]
* 111787493: cyclin-D3-1-like [K14505]
* 111781197: cyclin-D3-3-like isoform X1 [K14505]
* 111779331: cyclin-D3-1-like [K14505]
* 111810638: cyclin-D3-3-like [K14505]
* 111797330: cyclin-D3-1-like [K14505]
* 111805690: cyclin-D3-3-like [K14505]
* 111811284: cyclin-D3-1-like [K14505]
* 111798177: cyclin-D3-3-like [K14505]
* 111793661: cyclin-D3-1-like [K14505]
* JAR1 (111800387): jasmonic acid-amido synthetase JAR1 [K14506; EC 6.3.2.52]
* 111790647: jasmonic acid-amido synthetase JAR1-like [K14506; EC 6.3.2.52]
* 111790648: jasmonic acid-amido synthetase JAR1-like isoform X1 [K14506; EC 6.3.2.52]
* COI1 (111798627): coronatine-insensitive protein 1 [K13463]
* 111791975: coronatine-insensitive protein 1-like [K13463]
* 111778047: protein TIFY 10B-like [K13464]
* 111782598: protein TIFY 6B-like isoform X1 [K13464]
* 111789044: protein TIFY 10b-like [K13464]
* 111791428: protein TIFY 9-like isoform X1 [K13464]
* 111780267: protein TIFY 10a-like [K13464]
* 111806658: protein TIFY 6B-like isoform X1 [K13464]
* 111807701: protein TIFY 10A-like [K13464]
* 111806489: protein TIFY 9-like isoform X1 [K13464]
* 111790357: protein TIFY 6B-like isoform X1 [K13464]
* 111790377: protein TIFY 10b-like [K13464]
* 111802414: protein TIFY 6B-like isoform X1 [K13464]
* 111792605: protein TIFY 10A-like [K13464]
* 111795418: transcription factor MYC2-like [K13422]
* 111810295: transcription factor MYC4-like [K13422]
* 111811610: transcription factor MYC4-like [K13422]
* 111800813: transcription factor MYC4-like [K13422]
* 111781075: regulatory protein NPR5-like [K14508]
* NPR3 (111782831): regulatory protein NPR3 isoform X1 [K14508]
* 111777383: BTB/POZ domain and ankyrin repeat-containing protein NPR2-like [K14508]
* 111790076: regulatory protein NPR5-like isoform X1 [K14508]
* 111811744: regulatory protein NPR5-like [K14508]
* 111800230: regulatory protein NPR5-like [K14508]
* 111810931: BTB/POZ domain and ankyrin repeat-containing protein NPR2-like isoform X1 [K14508]
* 111802636: regulatory protein NPR3-like [K14508]
* 111783664: transcription factor TGA9-like isoform X1 [K14431]
* 111776894: transcription factor TGA9-like isoform X1 [K14431]
* 111779987: transcription factor TGA7-like [K14431]
* 111780125: transcription factor TGA2-like [K14431]
* 111800053: transcription factor HBP-1b(c38)-like [K14431]
* 111800644: bZIP transcription factor TGA10-like [K14431]
* 111802077: transcription factor TGA9-like isoform X1 [K14431]
* 111801992: transcription factor TGA2.2-like [K14431]
* 111791148: bZIP transcription factor TGA10 [K14431]
* 111808144: transcription factor HBP-1b(c38)-like isoform X1 [K14431]
* 111810281: transcription factor TGA1-like isoform X1 [K14431]
* 111790418: transcription factor HBP-1b(c38)-like [K14431]
* 111799247: transcription factor TGA2-like [K14431]
* 111808301: transcription factor TGA7-like isoform X1 [K14431]
* 111799577: transcription factor HBP-1b(c38)-like isoform X1 [K14431]
* 111801660: transcription factor TGA1-like [K14431]
* 111785890: basic form of pathogenesis-related protein 1-like [K13449]
* 111785891: basic form of pathogenesis-related protein 1-like [K13449]
* 111785251: basic form of pathogenesis-related protein 1-like [K13449]
* 111785252: basic form of pathogenesis-related protein 1-like [K13449]
* 111785253: basic form of pathogenesis-related protein 1-like [K13449]
* 111787229: basic form of pathogenesis-related protein 1-like [K13449]
* 111776248: pathogenesis-related protein 1-like [K13449]
* 111776275: pathogenesis-related protein PR-1 type-like [K13449]
* 111776228: pathogenesis-related protein PRB1-2-like [K13449]
* 111776260: pathogenesis-related protein PR-1 type-like [K13449]
* 111776257: basic form of pathogenesis-related protein 1-like [K13449]
* 111776285: pathogenesis-related protein 1-like [K13449]
* 111776294: pathogenesis-related protein 1-like [K13449]
* 111776283: pathogenesis-related protein 1-like [K13449]
* 111776284: pathogenesis-related protein 1-like [K13449]
* 111776307: pathogenesis-related protein 1-like [K13449]
* 111776397: basic form of pathogenesis-related protein 1-like [K13449]
* 111776399: basic form of pathogenesis-related protein 1-like [K13449]
* 111776389: basic form of pathogenesis-related protein 1-like [K13449]
* 111776414: basic form of pathogenesis-related protein 1-like [K13449]
* 111776420: basic form of pathogenesis-related protein 1-like [K13449]
* 111776491: basic form of pathogenesis-related protein 1-like [K13449]
* 111780366: pathogenesis-related protein PRB1-3-like [K13449]
* 111776472: basic form of pathogenesis-related protein 1-like [K13449]
* 111793884: pathogenesis-related protein PRB1-3-like [K13449]
* 111797230: basic form of pathogenesis-related protein 1-like [K13449]
* 111797704: pathogenesis-related protein 1A-like [K13449]
* 111793959: basic form of pathogenesis-related protein 1-like [K13449]
* 111794008: pathogenesis-related protein 1-like [K13449]
* 111794011: basic form of pathogenesis-related protein 1-like [K13449]
* 111797316: basic form of pathogenesis-related protein 1-like [K13449]
* 111799763: basic form of pathogenesis-related protein 1-like [K13449]
* 111811916: basic form of pathogenesis-related protein 1-like [K13449]
* 111797401: basic form of pathogenesis-related protein 1-like [K13449]
* 111811935: pathogenesis-related protein PRB1-2-like [K13449]
* 111811948: pathogenesis-related protein 1-like [K13449]
* 111811949: pathogenesis-related protein 1-like [K13449]
* 111811953: pathogenesis-related protein 1-like [K13449]
* 111799123: basic form of pathogenesis-related protein 1-like [K13449]
* 111799203: basic form of pathogenesis-related protein 1-like [K13449]
* 111802522: basic form of pathogenesis-related protein 1-like [K13449]
* 111799283: basic form of pathogenesis-related protein 1-like [K13449]
* 111802533: basic form of pathogenesis-related protein 1-like [K13449]
* 111799037: basic form of pathogenesis-related protein 1-like [K13449]
* 111811369: pathogenesis-related protein 1-like [K13449]
* 111811371: basic form of pathogenesis-related protein 1-like isoform X1 [K13449]
* 111811372: basic form of pathogenesis-related protein 1-like [K13449]
* PSK3 (111791197): putative phytosulfokines 6 [K27627]
* 111782073: phytosulfokines-like [K27627]
* 111799102: phytosulfokines-like [K27627]
* 111804501: phytosulfokines-like [K27627]
* 111805685: phytosulfokines-like [K27627]
* PSKR1 (111781178): phytosulfokine receptor 1 [K27625; EC 2.7.11.1, 4.6.1.2]
* 111782770: phytosulfokine receptor 1-like [K27625; EC 2.7.11.1, 4.6.1.2]
* PSKR2 (111810143): phytosulfokine receptor 2 [K27626; EC 2.7.11.1]
* 111782270: calmodulin [K02183]
* 111780072: calmodulin-7-like [K02183]
* 111777214: calmodulin-7 [K02183]
* 111803364: calmodulin [K02183]
* 111793934: calmodulin-7-like [K02183]
* 111795150: calmodulin-7 [K02183]
* 111789848: calmodulin-beta-like [K02183]
* 111811335: calmodulin-like [K02183]
* 111795872: calmodulin-like protein 8 isoform X1 [K02183]
* 111781325: calcium-dependent protein kinase 28 [K13412; EC 2.7.11.1]
* 111788745: calcium-dependent protein kinase 29-like [K13412; EC 2.7.11.1]
* 111786352: calcium-dependent protein kinase 11-like [K13412; EC 2.7.11.1]
* 111786488: calcium-dependent protein kinase 11-like [K13412; EC 2.7.11.1]
* 111780951: calcium-dependent protein kinase 32-like [K13412; EC 2.7.11.1]
* 111781254: calcium-dependent protein kinase 21-like [K13412; EC 2.7.11.1]
* 111783044: calcium-dependent protein kinase 10-like [K13412; EC 2.7.11.1]
* 111785074: calcium-dependent protein kinase 11-like [K13412; EC 2.7.11.1]
* 111783816: calcium-dependent protein kinase 2-like [K13412; EC 2.7.11.1]
* 111776957: calcium-dependent protein kinase 8-like isoform X1 [K13412; EC 2.7.11.1]
* 111776958: calcium-dependent protein kinase 8-like isoform X1 [K13412; EC 2.7.11.1]
* 111780258: calcium-dependent protein kinase 8-like [K13412; EC 2.7.11.1]
* CDPK9 (111777323): calcium-dependent protein kinase SK5-like [K13412; EC 2.7.11.1]
* 111777453: calcium-dependent protein kinase 2-like [K13412; EC 2.7.11.1]
* 111805136: calcium-dependent protein kinase 2-like [K13412; EC 2.7.11.1]
* 111811678: calcium-dependent protein kinase 26 [K13412; EC 2.7.11.1]
* 111801765: calcium-dependent protein kinase 1-like isoform X1 [K13412; EC 2.7.11.1]
* 111795474: calcium-dependent protein kinase 8-like [K13412; EC 2.7.11.1]
* 111793000: calcium-dependent protein kinase 8-like [K13412; EC 2.7.11.1]
* 111798593: LOW QUALITY PROTEIN: calcium-dependent protein kinase 1-like [K13412; EC 2.7.11.1]
* 111799795: calcium-dependent protein kinase 26-like [K13412; EC 2.7.11.1]
* 111801839: calcium-dependent protein kinase 1-like [K13412; EC 2.7.11.1]
* 111804275: calcium-dependent protein kinase 28-like isoform X1 [K13412; EC 2.7.11.1]
* 111790705: calcium-dependent protein kinase 20-like isoform X1 [K13412; EC 2.7.11.1]
* CPK24 (111800717): calcium-dependent protein kinase 24 [K13412; EC 2.7.11.1]
* 111803508: calcium-dependent protein kinase 2-like [K13412; EC 2.7.11.1]
* 111804564: calcium-dependent protein kinase 32-like [K13412; EC 2.7.11.1]
* CPK13 (111790866): calcium-dependent protein kinase 13 [K13412; EC 2.7.11.1]
* 111792428: calcium-dependent protein kinase 26-like [K13412; EC 2.7.11.1]
* CPK17 (111795381): calcium-dependent protein kinase 34 [K13412; EC 2.7.11.1]
* 111794624: calcium-dependent protein kinase SK5-like [K13412; EC 2.7.11.1]
* CPK29 (111796831): calcium-dependent protein kinase 29 [K13412; EC 2.7.11.1]
* 111798311: calcium-dependent protein kinase 11-like [K13412; EC 2.7.11.1]
* 111802405: calcium-dependent protein kinase 10-like [K13412; EC 2.7.11.1]
* 111800607: calcium-dependent protein kinase 20-like [K13412; EC 2.7.11.1]
* 111788272: calcium and calcium/calmodulin-dependent serine/threonine-protein kinase-like [K13412; EC 2.7.11.1]
* 111777325: CDPK-related kinase 5-like isoform X1 [K13412; EC 2.7.11.1]
* 111784019: CDPK-related kinase 7-like [K13412; EC 2.7.11.1]
* 111811607: CDPK-related protein kinase-like [K13412; EC 2.7.11.1]
* 111778707: CDPK-related kinase 3-like [K13412; EC 2.7.11.1]
* 111796155: CDPK-related kinase 5-like isoform X1 [K13412; EC 2.7.11.1]
* 111781271: CDPK-related kinase 5-like [K13412; EC 2.7.11.1]
* 111788860: glutamine synthetase cytosolic isozyme [K01915; EC 6.3.1.2]
* 111788934: glutamine synthetase cytosolic isozyme-like [K01915; EC 6.3.1.2]
* 111786029: glutamine synthetase leaf isozyme, chloroplastic [K01915; EC 6.3.1.2]
* 111779198: glutamine synthetase nodule isozyme-like isoform X1 [K01915; EC 6.3.1.2]
* 111806864: glutamine synthetase nodule isozyme-like [K01915; EC 6.3.1.2]
* 111789666: glutamine synthetase leaf isozyme, chloroplastic-like [K01915; EC 6.3.1.2]
* 111809458: glutamine synthetase cytosolic isozyme-like [K01915; EC 6.3.1.2]
* 111789700: glutamine synthetase cytosolic isozyme-like [K01915; EC 6.3.1.2]
* 111799912: glutamine synthetase leaf isozyme, chloroplastic isoform X1 [K01915; EC 6.3.1.2]
* 111803297: type-1 glutamine synthetase 1-like [K01915; EC 6.3.1.2]
* 111792577: cyclic nucleotide-gated ion channel 17-like [K27629]
* 111779860: cyclic nucleotide-gated ion channel 17-like [K27629]
* 111785718: probable indole-3-pyruvate monooxygenase YUCCA4 [K11816; EC 1.14.13.168]
* 111778339: probable indole-3-pyruvate monooxygenase YUCCA8 [K11816; EC 1.14.13.168]
* 111786474: probable indole-3-pyruvate monooxygenase YUCCA10 [K11816; EC 1.14.13.168]
* 111787119: probable indole-3-pyruvate monooxygenase YUCCA4 [K11816; EC 1.14.13.168]
* YUC10 (111777129): probable indole-3-pyruvate monooxygenase YUCCA10 [K11816; EC 1.14.13.168]
* 111776249: probable indole-3-pyruvate monooxygenase YUCCA8 [K11816; EC 1.14.13.168]
* 111780591: indole-3-pyruvate monooxygenase YUCCA6-like [K11816; EC 1.14.13.168]
* 111807286: probable indole-3-pyruvate monooxygenase YUCCA10 [K11816; EC 1.14.13.168]
* 111798611: indole-3-pyruvate monooxygenase YUCCA6-like [K11816; EC 1.14.13.168]
* 111807730: probable indole-3-pyruvate monooxygenase YUCCA8 [K11816; EC 1.14.13.168]
* 111790319: probable indole-3-pyruvate monooxygenase YUCCA7 [K11816; EC 1.14.13.168]
* 111795815: probable indole-3-pyruvate monooxygenase YUCCA8 [K11816; EC 1.14.13.168]
* YUC7 (111800417): probable indole-3-pyruvate monooxygenase YUCCA3 [K11816; EC 1.14.13.168]
* 111805920: probable indole-3-pyruvate monooxygenase YUCCA4 [K11816; EC 1.14.13.168]
* 111805964: indole-3-pyruvate monooxygenase YUCCA6-like [K11816; EC 1.14.13.168]
* YUC11 (111789293): probable indole-3-pyruvate monooxygenase YUCCA11 [K11816; EC 1.14.13.168]
* 111799071: probable indole-3-pyruvate monooxygenase YUCCA4 [K11816; EC 1.14.13.168]
* 111791048: probable indole-3-pyruvate monooxygenase YUCCA10 [K11816; EC 1.14.13.168]
* 111793225: indole-3-pyruvate monooxygenase YUCCA6-like [K11816; EC 1.14.13.168]
* 111786964: U-box domain-containing protein 13-like [K27628; EC 2.3.2.27]
* 111783084: U-box domain-containing protein 13-like [K27628; EC 2.3.2.27]
